Path2Models BMID000000141280: Phenylalanine, tyrosine and tryptophan biosynthesis
Organism: Shewanella putrefaciens (strain CN-32 / ATCC BAA-453)
32 reactions and 42 genes.
The model assigns no subsystems; reactions are grouped by the KEGG pathway of their KEGG reaction, so a group may be only a fragment of its pathway. Arrows are two-way because the pipeline did not curate directions.

1. L-serine hydro-lyase [adding 1-C-(indol-3-yl)glycerol 3-phosphate; L-tryptophan and glyceraldehyde-3-phosphate-forming], EC 4.2.1.20
   H2O + D-glyceraldehyde 3-phosphate + L-tryptophan zwitterion <-> L-serine + (1S,2R)-1-C-(indol-3-yl)glycerol 3-phosphate(2-)  (intracellular)
   Genes: Sputcn32_2407 or Sputcn32_2408 or MetaCyc_GHAP_2474_MONOMER or MetaCyc_GHAP_2475_MONOMER

2. (1S,2R)-1-C-(indol-3-yl)glycerol 3-phosphate D-glyceraldehyde-3-phosphate-lyase, EC 4.1.2.8, 4.2.1.20
   indole + D-glyceraldehyde 3-phosphate <-> (1S,2R)-1-C-(indol-3-yl)glycerol 3-phosphate(2-)  (intracellular)
   Genes: Sputcn32_2408 or MetaCyc_GHAP_2474_MONOMER or MetaCyc_GHAP_2475_MONOMER

3. 1-(2-Carboxyphenylamino)-1-deoxy-D-ribulose-5-phosphate carboxy-lyase(cyclizing), EC 4.1.1.48
   H(+) + 1-(2-carboxylatophenylamino)-1-deoxy-D-ribulose 5-phosphate(3-) <-> CO(2) + H2O + (1S,2R)-1-C-(indol-3-yl)glycerol 3-phosphate(2-)  (intracellular)
   Genes: Sputcn32_2406 or MetaCyc_GHAP_2473_MONOMER

4. prephenate hydro-lyase (decarboxylating; phenylpyruvate-forming), EC 1.3.1.12, 4.2.1.51, 4.2.1.91
   H(+) + prephenate <-> CO(2) + H2O + keto-phenylpyruvate  (intracellular)
   Genes: Sputcn32_1177 or MetaCyc_GHAP_1200_MONOMER

5. L-arogenate hydro-lyase (decarboxylating; L-phenylalanine-forming), EC 4.2.1.51, 4.2.1.91
   H(+) + L-arogenate(1-) <-> CO(2) + H2O + L-phenylalanine  (intracellular)
   Genes: Sputcn32_1177

6. Prephenate:NAD+ oxidoreductase(decarboxylating), EC 1.3.1.12, 1.3.1.43, 1.3.1.52
   prephenate + NAD(+) <-> NADH(2-) + CO(2) + 3-(4-hydroxyphenyl)pyruvate  (intracellular)
   Genes: Sputcn32_1173

7. L-tyrosine:2-oxoglutarate aminotransferase, EC 2.6.1.1, 2.6.1.5, 2.6.1.57, 2.6.1.9
   2-oxoglutarate + L-tyrosine zwitterion <-> 3-(4-hydroxyphenyl)pyruvate + L-glutamate  (intracellular)
   Genes: Sputcn32_2045 or Sputcn32_2180 or Sputcn32_1945 or MetaCyc_GHAP_2003_MONOMER or MetaCyc_GHAP_2106_MONOMER

8. Prephenate:NADP+ oxidoreductase(decarboxylating), EC 1.3.1.13, 1.3.1.43
   CO(2) + 3-(4-hydroxyphenyl)pyruvate + NADPH <-> NADP(+) + prephenate  (intracellular)
   Genes: Sputcn32_1173

9. Shikimate:NADP+ 3-oxidoreductase, EC 1.1.1.25, 1.1.1.282
   H(+) + NADPH + 3-Dehydroshikimate <-> NADP(+) + shikimate  (intracellular)
   Genes: Sputcn32_0032 or MetaCyc_GHAP_32_MONOMER

10. ATP:shikimate 3-phosphotransferase, EC 2.7.1.71
   H(+) + 3-phosphoshikimate + ADP <-> ATP + shikimate  (intracellular)
   Genes: Sputcn32_3706 or MetaCyc_GHAP_3825_MONOMER

11. Shikimate:pyrroloquinoline-quinone 3-oxidoreductase, EC 1.1.5.8, 1.1.99.25
   3-Dehydroshikimate + pyrroloquinoline quinol(3-) <-> pyrroloquinoline quinone + shikimate  (intracellular)
   Genes: Sputcn32_0032

12. shikimate:NAD+ 3-oxidoreductase, EC 1.1.1.-, 1.1.1.25, 1.1.1.282
   H(+) + NADH(2-) + 3-Dehydroshikimate <-> shikimate + NAD(+)  (intracellular)
   Genes: Sputcn32_0032

13. L-phenylalanine:NAD+ oxidoreductase (deaminating), EC 1.4.1.20, 1.4.1.9
   H2O + NAD(+) + L-phenylalanine <-> H(+) + NADH(2-) + NH4(+) + keto-phenylpyruvate  (intracellular)
   Genes: Sputcn32_1945 or Sputcn32_2045 or Sputcn32_2180

14. chorismate pyruvate-lyase (amino-accepting; anthranilate-forming), EC 4.1.3.27
   H(+) + anthranilate + H2O + pyruvate <-> NH4(+) + chorismate(2-)  (intracellular)
   Genes: Sputcn32_2403 or Sputcn32_2404

15. 5-O-(1-Carboxyvinyl)-3-phosphoshikimate phosphate-lyase (chorismate-forming), EC 4.2.3.5
   chorismate(2-) + phosphate <-> 5-O-(1-carboxylatovinyl)-3-phosphonatoshikimate  (intracellular)
   Genes: Sputcn32_2451 or MetaCyc_GHAP_2518_MONOMER

16. Phosphoenolpyruvate:3-phosphoshikimate 5-O-(1-carboxyvinyl)-transferase, EC 2.5.1.19
   3-phosphoshikimate + phosphoenolpyruvate <-> 5-O-(1-carboxylatovinyl)-3-phosphonatoshikimate + phosphate  (intracellular)
   Genes: Sputcn32_2044 or MetaCyc_GHAP_2105_MONOMER

17. Chorismate pyruvate-lyase (amino-accepting), EC 4.1.3.27
   H(+) + anthranilate + pyruvate + L-glutamate <-> chorismate(2-) + L-glutamine zwitterion  (intracellular)
   Genes: Sputcn32_2403 or Sputcn32_2404 or MetaCyc_GHAP_130_MONOMER or MetaCyc_GHAP_656_MONOMER or MetaCyc_GHAP_2470_MONOMER

18. Chorismate pyruvatemutase, EC 5.4.99.5
   chorismate(2-) <-> prephenate  (intracellular)
   Genes: Sputcn32_1173 or Sputcn32_1177 or MetaCyc_GHAP_1200_MONOMER or MetaCyc_GHAP_1196_MONOMER

19. L-arogenate:2-oxoglutarate aminotransferase, EC 2.6.1.57, 2.6.1.78
   oxaloacetate + L-arogenate(1-) <-> L-aspartate(1-) + prephenate  (intracellular)
   Genes: Sputcn32_1945

20. L-arogenate:2-oxoglutarate aminotransferase, EC 2.6.1.79
   2-oxoglutarate + L-arogenate(1-) <-> prephenate + L-glutamate  (intracellular)
   Genes: Sputcn32_1945

21. L-Phenylalanine:2-oxoglutarate aminotransferase, EC 2.6.1.1, 2.6.1.24, 2.6.1.42, 2.6.1.5, 2.6.1.57, 2.6.1.58, 2.6.1.60, 2.6.1.7, 2.6.1.9
   2-oxoglutarate + L-phenylalanine <-> keto-phenylpyruvate + L-glutamate  (intracellular)
   Genes: Sputcn32_1945 or Sputcn32_2180 or Sputcn32_2045 or MetaCyc_GHAP_2003_MONOMER or MetaCyc_GHAP_2106_MONOMER

22. L-Phenylalanine:oxygen oxidoreductase (deaminating), EC 1.4.3.2
   H2O + dioxygen + L-phenylalanine <-> NH4(+) + keto-phenylpyruvate + hydrogen peroxide  (intracellular)
   Genes: Sputcn32_1945 or Sputcn32_2045 or Sputcn32_2180

23. L-Tyrosine:oxygen oxidoreductase (deaminating), EC 1.4.3.2
   H(+) + H2O + dioxygen + L-tyrosine zwitterion <-> H(+) + NH4(+) + 3-(4-hydroxyphenyl)pyruvate + hydrogen peroxide  (intracellular)
   Genes: Sputcn32_1945 or Sputcn32_2045 or Sputcn32_2180

24. L-tyrosine:pyruvate aminotransferase, EC 2.6.1.58
   pyruvate + L-tyrosine zwitterion <-> 3-(4-hydroxyphenyl)pyruvate + L-alanine zwitterion  (intracellular)
   Genes: Sputcn32_1945 or Sputcn32_2045 or Sputcn32_2180

25. L-phenylalanine:pyruvate aminotransferase, EC 2.6.1.58
   pyruvate + L-phenylalanine <-> keto-phenylpyruvate + L-alanine zwitterion  (intracellular)
   Genes: Sputcn32_1945 or Sputcn32_2045 or Sputcn32_2180

26. L-Phenylalanine,tetrahydrobiopterin:oxygen oxidoreductase (4-hydroxylating), EC 1.14.16.1
   5,6,7,8-tetrahydrobiopterin + dioxygen + L-phenylalanine <-> H2O + D-erythro-7,8-dihydrobiopterin + L-tyrosine zwitterion  (intracellular)
   Genes: Sputcn32_1386

27. L-serine hydro-lyase (adding indole; L-tryptophan-forming), EC 4.2.1.122, 4.2.1.20
   H2O + L-tryptophan zwitterion <-> indole + L-serine  (intracellular)
   Genes: Sputcn32_2407 or Sputcn32_2408 or MetaCyc_GHAP_2474_MONOMER or MetaCyc_GHAP_2475_MONOMER

28. Phosphoenolpyruvate:D-erythrose-4-phosphate C-(1-carboxyvinyl)transferase (phosphate hydrolysing, 2-carboxy-2-oxoethyl-forming), EC 2.5.1.54, 4.1.2.15
   H2O + D-erythrose 4-phosphate(2-) + phosphoenolpyruvate <-> 7-phospho-2-dehydro-3-deoxy-D-arabino-heptonate + phosphate  (intracellular)
   Genes: Sputcn32_1172 or Sputcn32_2245 or Sputcn32_3238 or MetaCyc_GHAP_1195_MONOMER or MetaCyc_GHAP_2306_MONOMER or MetaCyc_GHAP_3343_MONOMER

29. 2-Dehydro-3-deoxy-D-arabino-heptonate 7-phosphate phosphate-lyase (cyclyzing), EC 4.2.3.4, 4.6.1.3
   (-)-3-dehydroquinate + phosphate <-> 7-phospho-2-dehydro-3-deoxy-D-arabino-heptonate  (intracellular)
   Genes: Sputcn32_3705 or MetaCyc_GHAP_3824_MONOMER

30. N-(5-Phospho-D-ribosyl)anthranilate:pyrophosphate phosphoribosyl-transferase, EC 2.4.2.18
   anthranilate + 5-phosphoribosyl diphosphate <-> diphosphate(3-) + N-(5-phosphonato-beta-D-ribosyl)anthranilate  (intracellular)
   Genes: Sputcn32_2405 or MetaCyc_GHAP_2471_MONOMER or MetaCyc_GHAP_2472_MONOMER

31. N-(5-Phospho-beta-D-ribosyl)anthranilate ketol-isomerase, EC 5.3.1.24
   N-(5-phosphonato-beta-D-ribosyl)anthranilate <-> 1-(2-carboxylatophenylamino)-1-deoxy-D-ribulose 5-phosphate(3-)  (intracellular)
   Genes: Sputcn32_2406 or MetaCyc_GHAP_2473_MONOMER

32. 3-Dehydroquinate hydro-lyase, EC 4.2.1.10
   H2O + 3-Dehydroshikimate <-> (-)-3-dehydroquinate  (intracellular)
   Genes: Sputcn32_3348 or MetaCyc_GHAP_3457_MONOMER